Organism: Mesorhizobium loti. Proteins placed by automatic annotation (unreviewed entries).

Sub-pathway: L-leucine from 3-methyl-2-oxobutanoate
Step 1 of 4: 2-isopropylmalate synthase (EC 2.3.3.13). Genes: leuA (AU467_28125, A0A101KQG8), leuA (C8D77_101872, A0A8E2WGW6)
  3-methyl-2-oxobutanoate + acetyl-CoA + H2O = (2S)-2-isopropylmalate + CoA + H(+) [RHEA:21524]
Step 2 of 4: 3-isopropylmalate dehydratase (EC 4.2.1.33). Genes: leuD (AU467_07685, A0A101KMU7), leuC (AU467_08070, A0A101KN53), leuD (C8D77_103123, A0A8E2WCG5), leuC (C8D77_103214, A0A8E2WCM1)
  (2R,3S)-3-isopropylmalate = (2S)-2-isopropylmalate [RHEA:32287]
Step 3 of 4: 3-isopropylmalate dehydrogenase (EC 1.1.1.85). Genes: leuB (C8D77_103128, A0A8E3B509)
  (2R,3S)-3-isopropylmalate + NAD(+) = 4-methyl-2-oxopentanoate + CO2 + NADH [RHEA:32271]
Step 4 of 4: branched-chain-amino-acid transaminase (EC 2.6.1.42). Genes: ilvE (AU467_30770, A0A101KPD8)
  L-valine + 2-oxoglutarate = 3-methyl-2-oxobutanoate + L-glutamate [RHEA:24813]
  L-leucine + 2-oxoglutarate = 4-methyl-2-oxopentanoate + L-glutamate [RHEA:18321]
  L-isoleucine + 2-oxoglutarate = (S)-3-methyl-2-oxopentanoate + L-glutamate [RHEA:24801]
Step 4 of 4: branched-chain-amino-acid transaminase (EC 2.6.1.42). Genes: ilvE (C8D77_101976, A0A8E2WHW1)
  L-valine + 2-oxoglutarate = 3-methyl-2-oxobutanoate + L-glutamate [RHEA:24813]
  L-isoleucine + 2-oxoglutarate = (S)-3-methyl-2-oxopentanoate + L-glutamate [RHEA:24801]
  L-leucine + 2-oxoglutarate = 4-methyl-2-oxopentanoate + L-glutamate [RHEA:18321]

Pathway: L-leucine biosynthesis (amino-acid biosynthesis) in Mesorhizobium loti.
